Organism: Zoysia japonica ssp. nagirizaki
Source: MapMan bin assignment (PLAZA 5.0)

Elongation complex (16):
Zjn_sc00005.1.g05830.1.sm.mk, Zjn_sc00011.1.g04440.1.am.mk, Zjn_sc00011.1.g04450.1.sm.mkhc, Zjn_sc00014.1.g01230.1.sm.mk, Zjn_sc00017.1.g01170.1.sm.mkhc, Zjn_sc00028.1.g02995.1.br, Zjn_sc00033.1.g02215.1.br, Zjn_sc00037.1.g02410.1.am.mkhc, Zjn_sc00052.1.g00620.1.sm.mk, Zjn_sc00056.1.g00710.1.am.mkhc, Zjn_sc00088.1.g00310.1.sm.mk, Zjn_sc00093.1.g01640.1.sm.mk, Zjn_sc00093.1.g01650.1.sm.mk, Zjn_sc00131.1.g00605.1.br, Zjn_sc00161.1.g00260.1.am.mk, Zjn_sc00161.1.g00280.1.sm.mk

Very long chain elongation (2):
Zjn_sc00023.1.g02890.1.am.mk, Zjn_sc00142.1.g00600.1.am.mk

MapMan bin: Lipid metabolism > fatty acid biosynthesis > endoplasmic reticulum-localized fatty acid elongase (FAE) system
Identifier: 5.1.6
Parent bin: Lipid metabolism > fatty acid biosynthesis
Child terms with annotated genes: Lipid metabolism > fatty acid biosynthesis > endoplasmic reticulum-localized fatty acid elongase (FAE) system > fatty acid elongation complex (16); Lipid metabolism > fatty acid biosynthesis > endoplasmic reticulum-localized fatty acid elongase (FAE) system > very long chain fatty acid elongation (2)
